L-phenylalanine degradation in Grimontia celer

Class: Amino-acid degradation. Proteins placed by automatic annotation (unreviewed entries).

Sub-pathway: acetoacetate and fumarate from L-phenylalanine
Step 1 of 6: phenylalanine 4-monooxygenase (EC 1.14.16.1). Genes: phhA (GCE9029_03121, A0A128F673)
  (6R)-L-erythro-5,6,7,8-tetrahydrobiopterin + L-phenylalanine + O2 = (4aS,6R)-4a-hydroxy-L-erythro-5,6,7,8-tetrahydrobiopterin + L-tyrosine [RHEA:20273]
